Organism: Flavobacterium rivulicola. Proteins placed by automatic annotation (unreviewed entries).

Sub-pathway: (S)-dihydroorotate from bicarbonate
Step 1 of 3: carbamoyl-phosphate synthase (glutamine-hydrolyzing) (EC 6.3.5.5); glutaminase (EC 3.5.1.2). Genes: carA (HKT18_09755, A0A7Y3VZ90)
  hydrogencarbonate + L-glutamine + 2 ATP + H2O = carbamoyl phosphate + L-glutamate + 2 ADP + phosphate + 2 H(+) [RHEA:18633]
  L-glutamine + H2O = L-glutamate + NH4(+) [RHEA:15889]
Step 2 of 3: aspartate carbamoyltransferase (EC 2.1.3.2). Genes: pyrB (HKT18_04375, A0A7Y3VY96)
  carbamoyl phosphate + L-aspartate = N-carbamoyl-L-aspartate + phosphate + H(+) [RHEA:20013]

Sub-pathway: orotate from (S)-dihydroorotate (quinone route)
Step 1 of 1: dihydroorotate dehydrogenase (quinone) (EC 1.3.5.2). Genes: pyrD (HKT18_12115, A0A7Y3RAL7)
  (S)-dihydroorotate + a quinone = orotate + a quinol [RHEA:30187]

Sub-pathway: UMP from orotate
Step 1 of 2: orotate phosphoribosyltransferase (EC 2.4.2.10). Genes: pyrE (HKT18_04145, A0A7Y3VYC4)
  orotidine 5'-phosphate + diphosphate = orotate + 5-phospho-alpha-D-ribose 1-diphosphate [RHEA:10380]
Step 2 of 2: orotidine-5'-phosphate decarboxylase (EC 4.1.1.23). Genes: pyrF (HKT18_12205, A0A7Y3RAL9)
  orotidine 5'-phosphate + H(+) = UMP + CO2 [RHEA:11596]

Pathway: UMP biosynthesis via de novo pathway (pyrimidine metabolism) in Flavobacterium rivulicola.
